# Citrate cycle (TCA cycle) - Companilactobacillus allii
KEGG pathway lalw00020
Organism: Companilactobacillus allii (Prokaryotes > Bacteria > Bacilli > Companilactobacillus)
Genes are placed on KEGG's reference pathway by orthology. The organism may not use every step.
Only part of this genome's gene assignments is listed here.
Class: Metabolism > Carbohydrate metabolism

The citrate cycle (TCA cycle, Krebs cycle) is an important aerobic pathway for the final steps of the oxidation of carbohydrates and fatty acids. The cycle starts with acetyl-CoA, the activated form of acetate, derived from glycolysis and pyruvate oxidation for carbohydrates and from beta oxidation of fatty acids. The two-carbon acetyl group in acetyl-CoA is transferred to the four-carbon compound of oxaloacetate to form the six-carbon compound of citrate. In a series of reactions two carbons in citrate are oxidized to CO2 and the reaction pathway supplies NADH for use in the oxidative phosphorylation and other metabolic processes. The pathway also supplies important precursor metabolites including 2-oxoglutarate. At the end of the cycle the remaining four-carbon part is transformed back to oxaloacetate. According to the genome sequence data, many organisms seem to lack genes for the full cycle, but contain genes for specific segments.

## Reactions
- Pyruvate + Thiamin diphosphate => 2-(alpha-Hydroxyethyl)thiamine diphosphate. Pyruvate + Thiamin diphosphate <=> 2-(alpha-Hydroxyethyl)thiamine diphosphate + CO2 (R00014, EC 1.2.4.1). Catalysed by pyruvate dehydrogenase E1 component subunit alpha: BTM29_10915.
- 2-(alpha-Hydroxyethyl)thiamine diphosphate + Enzyme N6-(lipoyl)lysine <=> [Dihydrolipoyllysine-residue acetyltransferase] S-acetyldihydrolipoyllysine + Thiamin diphosphate (R03270, EC 1.2.4.1). Catalysed by pyruvate dehydrogenase E1 component subunit alpha: BTM29_10915.
